Urate degradation in Pseudovibrio axinellae

Class: Purine metabolism. Proteins placed by automatic annotation (unreviewed entries).

Sub-pathway: (S)-allantoin from urate
Step 3 of 3: 2-oxo-4-hydroxy-4-carboxy-5-ureidoimidazoline decarboxylase (EC 4.1.1.97). Genes: pucL (PsAD2_03103, A0A165XCC6)
  5-hydroxy-2-oxo-4-ureido-2,5-dihydro-1H-imidazole-5-carboxylate + H(+) = (S)-allantoin + CO2 [RHEA:26301]
